FAD biosynthesis in Gossypium klotzschianum

Class: Cofactor biosynthesis. Proteins placed by automatic annotation (unreviewed entries).

Other members. Genes: Goklo_003036 (A0A7J8VV28)
